Organism: Galdieria sulphuraria
Source: MapMan bin assignment (Mercator4 X4, Ensembl Plants 39)

Ammonium transporter (2):
- Gasu_24830 (ammonium transporter, Amt family)
- Gasu_05530 (ammonium transporter, Amt family)

MapMan bin: Solute transport > channels > AMT family
Identifier: 24.3.4
Parent bin: Solute transport > channels
Child terms with annotated genes: Solute transport > channels > AMT family > ammonium transporter (AMT1-type) (2)
